Organism: Nonlabens xylanidelens. Proteins placed by automatic annotation (unreviewed entries).

Sub-pathway: chorismate from D-erythrose 4-phosphate and phosphoenolpyruvate
Step 3 of 7: 3-dehydroquinate dehydratase (EC 4.2.1.10). Genes: aroQ (LY01_02476, A0A2S6IHK1)
  3-dehydroquinate = 3-dehydroshikimate + H2O [RHEA:21096]
Step 5 of 7: shikimate kinase (EC 2.7.1.71). Genes: aroK (LY01_02912, A0A2S6IF24)
  shikimate + ATP = 3-phosphoshikimate + ADP + H(+) [RHEA:13121]
Step 6 of 7: 3-phosphoshikimate 1-carboxyvinyltransferase (EC 2.5.1.19). Genes: LY01_00886 (A0A2S6IS34)
  3-phosphoshikimate + phosphoenolpyruvate = 5-O-(1-carboxyvinyl)-3-phosphoshikimate + phosphate [RHEA:21256]
Step 7 of 7: chorismate synthase (EC 4.2.3.5). Genes: aroC (LY01_01261, A0A2S6IN80)
  5-O-(1-carboxyvinyl)-3-phosphoshikimate = chorismate + phosphate [RHEA:21020]

Pathway: chorismate biosynthesis (metabolic intermediate biosynthesis) in Nonlabens xylanidelens.
